Sec pathway in Salidesulfovibrio onnuriiensis IOR2

Genome GCF_008001235.1 (Thermodesulfobacteriota); 6 of 9 orthologous groups present.

- SecA, Preprotein translocase subunit SecA (COG0653): FGL65_RS05125 (WP_147819977.1, 846 aa)
- SecE, Preprotein translocase subunit SecE (COG0690): FGL65_RS14965 (WP_147822075.1, 83 aa)
- SecY, Preprotein translocase subunit SecY (COG0201): FGL65_RS14805 (WP_187170404.1, 438 aa)
- Srp, Signal recognition particle GTPase Srp/Ffh (COG0541): FGL65_RS05560 (WP_147820062.1, 511 aa)
- FtsY, Signal recognition particle GTPase FtsY (COG0552): FGL65_RS13365 (WP_147821700.1, 453 aa)
- YidC, Membrane protein insertase Oxa1/YidC/SpoIIIJ (COG0706): FGL65_RS15340 (WP_147822140.1, 538 aa)
Not found in this genome: SecB (COG1952), SecG (COG1314), Oxa1 (COG1422)
